Organism: Schizosaccharomyces pombe

Inferred computationally, by protein orthology, from the curated human pathway; names of forms and residue numbers follow that pathway's proteins.

Steps (the source gives no order):

Step 1: PXLP-KYAT1 dimer transaminates L-KYN to KYNA
Reaction: L-KYN + 2OG -> H2O + L-Glu + KYNA
Compartment: cytosol
Enzyme or catalyst: PXLP-KYAT1 dimer, L-kynurenine:2-oxoglutarate transaminase activity (EC 2.6.1.7)
Negative regulators: I3LACT, I3PROPA | L-Phe
Where:
  L-KYN = L-kynurenine zwitterion
  2OG = 2-oxoglutarate(2-)
  L-Glu = L-glutamate(1-)
  KYNA = kynurenate
  PXLP-KYAT1 dimer = complex of 2 PXLP-K247-KYAT1 (SPAC6B12.04c)
  PXLP-K247-KYAT1 (SPAC6B12.04c): with N6-pyridoxal phosphate-L-lysine at 247
  I3LACT, I3PROPA = any of I3LACT, I3PROPA
  I3LACT = (R)-indole-3-lactic acid
  I3PROPA = 3-(1H-indol-3-yl)propanoic acid
  L-Phe = L-phenylalanine zwitterion
Evidence (PubMed): 13069505, 7883047, 8294935, 15364907, 19338303

Step 2: kynurenine + 2-oxoglutarate => 4-(2-aminophenyl)-2,4-dioxobutanoic acid + glutamate
Reaction: 2OG + L-KYN -> Glu + APDBA
Compartment: mitochondrial matrix
Enzyme or catalyst: AADAT dimer, L-kynurenine:2-oxoglutarate transaminase activity (EC 2.6.1.7)
Where:
  Glu = L-glutamate(1-)
  APDBA = 4-(2-aminophenyl)-2,4-dioxobutanoate
  AADAT dimer = complex of 2 Homologues of PXLP-AADAT
  Homologues of PXLP-AADAT = any of PXLP-AADAT (SPAC56E4.03), PXLP-AADAT (SPBC1773.13), PXLP-AADAT (SPCC569.07)
  PXLP-AADAT (SPAC56E4.03): with N6-pyridoxal phosphate-L-lysine at 263
  PXLP-AADAT (SPBC1773.13): with N6-pyridoxal phosphate-L-lysine at 263
  PXLP-AADAT (SPCC569.07): with N6-pyridoxal phosphate-L-lysine at 263
Evidence (PubMed): 13069505, 18056995

Step 3: AADAT transaminates 3HKYN to xanthurenate
Reaction: 3HKYN + glyoxylate -> xanthurenate + H2O + L-glycine
Compartment: cytosol
Enzyme or catalyst: AADAT dimer, transaminase activity (EC 2.6.1)
Where:
  3HKYN = 3-hydroxy-L-kynurenine zwitterion
  L-glycine = glycine zwitterion
Evidence (PubMed): 29031603, 15880762, 18620547

Participating genes (4): SPAC56E4.03, SPAC6B12.04c, SPBC1773.13, SPCC569.07

Pathway: Tryptophan catabolism
Reactome R-SPO-71240; GO: L-tryptophan catabolic process (GO:0006569)

Part of: Amino acid and derivative metabolism

Evidence (PubMed): 1772073